# Enzyme classification > EC_6 ligases > EC_6.5 ligase forming phosphoric ester bond

Organism: Physcomitrium patens
Source: MapMan bin assignment (MapMan store resource 542)

Genes assigned to this bin (2):
- pp3s32_370v3.1
- pp3s30_1050v3.1

Identifier: 50.6.5
Parent bin: Enzyme classification > EC_6 ligases
